One subsystem of Gut microbiome atlas model msp_0623, a genome-scale metabolic model of Erysipelatoclostridium sp2 (metagenomic species pangenome msp_0623): 11 reactions.
The model file names no subsystems; reactions are grouped by the subsystem or pathway that their identifiers have in BiGG, VMH, KEGG or MetaCyc, so a group may be only a fragment of its pathway.

reaction | equation | compartment | EC | gene rule | PMID
2-Acetolactate pyruvate-lyase (carboxylating) | 2 Pyruvate + H+ -> CO2 + ALCTT | cytosol | 2.2.1.6, 4.1.3.18 | - | -
2,3-Dihydroxy-3-methylbutanoate:NADP+ oxidoreductase (isomerizing) | NADPH + H+ + ALCTT -> NADP + 2,3-Dihydroxy-isovalerate | cytosol | 1.1.1.86 | - | -
(R)-Pantoate:NADP+ 2-oxidoreductase | NADPH + H+ + 2-Dehydropantoate -> NADP + Pantoate | cytosol | 1.1.1.169 | - | -
ATP:pantothenate 4'-phosphotransferase | ATP + Pantetheine -> ADP + Phosphopantetheine | cytosol | 2.7.1.33, 2.7.1.34 | - | -
ATP:pantetheine-4'-phosphate adenylyltransferase | ATP + Phosphopantetheine <-> PPi + Dephospho-CoA | cytosol | 2.7.7.3 | - | -
ATP:dephospho-CoA 3'-phosphotransferase | ATP + Dephospho-CoA -> ADP + CoA | cytosol | 2.7.1.24 | - | -
ATP:pantothenate 4'-phosphotransferase | ATP + N-Pantothenoylcysteine <-> ADP + (R)-4'-Phosphopantothenoyl-L-cysteine | cytosol | 2.7.1.33 | - | -
N-[(R)-4'-Phosphopantothenoyl]-L-cysteine carboxy-lyase | H+ + (R)-4'-Phosphopantothenoyl-L-cysteine -> CO2 + Phosphopantetheine | cytosol | 4.1.1.36 | - | -
CoA:apo-[acyl-carrier-protein] pantetheinephosphotransferase | CoA + apo-ACP -> Adenosine 3-5-bisphosphate + ACP | cytosol | 2.7.8.7 | - | -
ATP:pantothenate 4'-phosphotransferase | ATP + PAN -> ADP + 4-phosphopantothenate | cytosol | 2.7.1.33 | - | -
phosphopantothenate-cysteine ligase | CTP + L-Cysteine + 4-phosphopantothenate -> PPi + CMP + (R)-4'-Phosphopantothenoyl-L-cysteine | cytosol | 6.3.2.5 | - | -

Subsystem: Pantothenate and CoA biosynthesis